Siroheme biosynthesis in Thermacetogenium phaeum DSM 12270

Class: Porphyrin-containing compound metabolism. Proteins placed by automatic annotation (unreviewed entries).

Sub-pathway: sirohydrochlorin from precorrin-2
Step 1 of 1: precorrin-2 dehydrogenase (EC 1.3.1.76). Genes: cysG (Tph_c15350, K4LFD6)
  precorrin-2 + NAD(+) = sirohydrochlorin + NADH + 2 H(+) [RHEA:15613]
